# Sphingolipid metabolism - Microbacterium sediminis
KEGG pathway msed00600
Organism: Microbacterium sediminis (Prokaryotes > Bacteria > Actinomycetota > Microbacterium)
Derived from the reference map by orthology, which does not show that the pathway is active here.
Class: Metabolism > Lipid metabolism

[Reactions]
Digalactosylceramide => Galactosylceramide. Digalactosylceramide + H2O <=> Galactosylceramide + D-Galactose (R04019, EC 3.2.1.22). Catalysed by alpha-galactosidase: E3O41_01435.
Gangliotriaosylceramide-II3 sulfate => Lactosylceramide sulfate. Gangliotriaosylceramide-II3 sulfate + H2O <=> Lactosylceramide sulfate + N-Acetyl-D-galactosamine (R12963, EC 3.2.1.52). Catalysed by hexosaminidase: E3O41_02815.
Globoside => alpha-D-Galactosyl-(1->4)-beta-D-galactosyl-(1->4)-beta-D-glucosyl-(1<->1)-ceramide. alpha-D-Galactosyl-(1->4)-beta-D-galactosyl-(1->4)-beta-D-glucosyl-(1<->1)-ceramide + N-Acetyl-D-galactosamine <=> Globoside + H2O (R04184, EC 3.2.1.52). Catalysed by hexosaminidase: E3O41_02815.
alpha-D-Galactosyl-(1->4)-beta-D-galactosyl-(1->4)-beta-D-glucosyl-(1<->1)-ceramide => Lactosylceramide. alpha-D-Galactosyl-(1->4)-beta-D-galactosyl-(1->4)-beta-D-glucosyl-(1<->1)-ceramide + H2O <=> D-Galactose + Lactosylceramide (R03618, EC 3.2.1.22). Catalysed by alpha-galactosidase: E3O41_01435.
N-Acetyl-D-galactosaminyl-(N-acetylneuraminyl)-D-galactosyl-D-glucosylceramide => GM3. N-Acetyl-D-galactosaminyl-(N-acetylneuraminyl)-D-galactosyl-D-glucosylceramide + H2O <=> GM3 + N-Acetyl-D-galactosamine (R04586, EC 3.2.1.52). Catalysed by hexosaminidase: E3O41_02815.
GA2 => Lactosylceramide. GA2 + H2O <=> Lactosylceramide + N-Acetyl-D-galactosamine (R03492, EC 3.2.1.52). Catalysed by hexosaminidase: E3O41_02815.
